Organism: Tripterygium wilfordii
Source: MapMan bin assignment (PLAZA 5.0)

Genes assigned to this bin (1):
- TWI75G1859

MapMan bin: Vesicle trafficking > endocytic trafficking > Retromer-mediated protein recycling > BLOC-1 regulatory complex > component BLOS1
Identifier: 22.4.2.4.1
Parent bin: Vesicle trafficking > endocytic trafficking > Retromer-mediated protein recycling > BLOC-1 regulatory complex
